Organism: Thermophilibacter immobilis. Proteins placed by automatic annotation (unreviewed entries).

Sub-pathway: prephenate from chorismate
Step 1 of 1: chorismate mutase (EC 5.4.99.5); prephenate dehydratase (EC 4.2.1.51). Genes: INP52_05515 (A0A7S7M8Q3)
  chorismate = prephenate [RHEA:13897]
  prephenate + H(+) = 3-phenylpyruvate + CO2 + H2O [RHEA:21648]

Pathway: prephenate biosynthesis (metabolic intermediate biosynthesis) in Thermophilibacter immobilis.
